Carbohydrate-active enzymes of one genome, by CAZy family (locus or protein name [GenBank protein]).
Glycoside Hydrolases (GH) in 42 proteins; GlycosylTransferases (GT) in 31 proteins; Carbohydrate Esterases (CE) in 1 proteins; Auxiliary Activitys (AA) in 2 proteins; Carbohydrate-Binding Modules (CBM) in 12 proteins

GH1
  GBLP1_g2223 [ASL80707.1]
  GBLP1_g2538 [ASL81022.1]
  GBLP1_g2413 [ASL80897.1]
  GBLP1_g2222 [ASL80706.1]
  GBLP1_g0353 [ASL78837.1]
  GBLP1_g1066 [ASL79550.1]
  GBLP1_g0701 [ASL79185.1]
GH2
  GBLP1_g2816 [ASL81300.1]
GH13
  GBLP1_g0142 [ASL78626.1]
  GBLP1_g2598 [ASL81082.1]
  GBLP1_g0022 [ASL78506.1]
  GBLP1_g0158 [ASL78642.1]
  GBLP1_g0148 [ASL78632.1]
  GBLP1_g0216 [ASL78700.1]
  GBLP1_g0161 [ASL78645.1]
GH25
  GBLP1_g2500 (fragment) [ASL80984.1]
  GBLP1_g2249 [ASL80733.1]
  GBLP1_g2499 (fragment) [ASL80983.1]
  GBLP1_g1402 [ASL79886.1]
  GBLP1_g0919 [ASL79403.1]
GH32
  GBLP1_g0156 [ASL78640.1]
GH36
  GBLP1_g2801 [ASL81285.1]
  GBLP1_g2818 [ASL81302.1]
  GBLP1_g0154 [ASL78638.1]
GH38
  GBLP1_g2609 (fragment) [ASL81093.1]
GH42
  GBLP1_g2798 (fragment) [ASL81282.1]
  GBLP1_g2800 (fragment) [ASL81284.1]
GH65
  GBLP1_g0026 [ASL78510.1]
  GBLP1_g0150 [ASL78634.1]
  GBLP1_g1368 [ASL79852.1]
GH73
  GBLP1_g2109 [ASL80593.1]
  GBLP1_g0902 [ASL79386.1]
GH78
  GBLP1_g2805 [ASL81289.1]
  GBLP1_g2807 [ASL81291.1]
  GBLP1_g0729 [ASL79213.1]
GH85+CBM32
  GBLP1_g0151 [ASL78635.1]
GH170
  GBLP1_g2213 [ASL80697.1]
  GBLP1_g2842 [ASL81326.1]
GT2
  GBLP1_g1666 [ASL80150.1]
  GBLP1_g1457 [ASL79941.1]
  GBLP1_g2169 [ASL80653.1]
  GBLP1_g1693 [ASL80177.1]
  GBLP1_g1733 [ASL80217.1]
  GBLP1_g1092 [ASL79576.1]
  GBLP1_g2227 [ASL80711.1]
  GBLP1_g1179 [ASL79663.1]
  GBLP1_g1398 [ASL79882.1]
GT4
  GBLP1_g2275 [ASL80759.1]
  GBLP1_g2274 [ASL80758.1]
  GBLP1_g0998 [ASL79482.1]
  GBLP1_g1695 [ASL80179.1]
  GBLP1_g0975 [ASL79459.1]
  GBLP1_g1696 (fragment) [ASL80180.1]
  GBLP1_g0996 (fragment) [ASL79480.1]
  GBLP1_g2122 [ASL80606.1]
  GBLP1_g0974 [ASL79458.1]
  GBLP1_g0997 (fragment) [ASL79481.1]
  GBLP1_g1697 (fragment) [ASL80181.1]
  GBLP1_g0990 [ASL79474.1]
  GBLP1_g1986 [ASL80470.1]
GT5
  GBLP1_g0020 [ASL78504.1]
GT26
  GBLP1_g0457 [ASL78941.1]
GT28
  GBLP1_g1777 [ASL80261.1]
GT35
  GBLP1_g0021 [ASL78505.1]
GT51
  GBLP1_g1387 [ASL79871.1]
  GBLP1_g1076 [ASL79560.1]
GT119
  GBLP1_g1730 [ASL80214.1]
  GBLP1_g1917 [ASL80401.1]
  GBLP1_g1673 [ASL80157.1]
CE9
  GBLP1_g0455 [ASL78939.1]
AA10
  GBLP1_g1340 [ASL79824.1]
  GBLP1_g1294 (fragment) [ASL79778.1]
CBM34+GH13
  GBLP1_g2204 [ASL80688.1]
CBM48+GH13
  GBLP1_g0017 [ASL78501.1]
CBM50
  GBLP1_g1505 [ASL79989.1]
  GBLP1_g2276 [ASL80760.1]
  GBLP1_g0249 [ASL78733.1]
  GBLP1_g2277 [ASL80761.1]
  GBLP1_g2762 [ASL81246.1]
  GBLP1_g0250 [ASL78734.1]
CBM50+CBM50
  GBLP1_g1752 [ASL80236.1]
CBM50+GHnc
  GBLP1_g2417 [ASL80901.1]
  GBLP1_g2416 [ASL80900.1]

Together, these records describe Lactiplantibacillus plantarum GB-LP1.